Organism: Rattus norvegicus (translated from human by orthology)
Evidence: text mining, prediction, high-throughput screens or automatic expansion of pathway diagrams; not curated as such by hand

Text-mined or predicted regulation:
- Transcription factors without a cited paper, each regulates transcription of [this gene product]: A0A8I5ZMQ8, Spi1 [ENCODE-distal, PAZAR, DoRothEA confidence D]; Ebf1, Ep300, Mef2a, Mef2c, Pax5, Sp1, Tcf12 [ENCODE-distal]; Egr1, Foxa1, Foxp1, Gata3, Prdm14, Zfp263 [PAZAR, DoRothEA confidence D]; Mbd1, Nr1h3 [ReMap, DoRothEA confidence D]

Target: A6IS03
Identifier: A6IS03